Isopentenyl diphosphate biosynthesis via DXP pathway in Bergeriella denitrificans

Class: Isoprenoid biosynthesis. Proteins placed by automatic annotation (unreviewed entries).

Sub-pathway: isopentenyl diphosphate from 1-deoxy-D-xylulose 5-phosphate
Step 1 of 6: 1-deoxy-D-xylulose-5-phosphate reductoisomerase (EC 1.1.1.267). Genes: dxr (NCTC10295_01841, A0A378UIS0)
  2-C-methyl-D-erythritol 4-phosphate + NADP(+) = 1-deoxy-D-xylulose 5-phosphate + NADPH + H(+) [RHEA:13717]
Step 2 of 6: 2-C-methyl-D-erythritol 4-phosphate cytidylyltransferase (EC 2.7.7.60). Genes: ispD (NCTC10295_01002, A0A378UIB8)
  2-C-methyl-D-erythritol 4-phosphate + CTP + H(+) = 4-CDP-2-C-methyl-D-erythritol + diphosphate [RHEA:13429]
Step 3 of 6: 4-(cytidine 5'-diphospho)-2-C-methyl-D-erythritol kinase (EC 2.7.1.148). Genes: ipk (NCTC10295_01200, A0A378UI64)
  4-CDP-2-C-methyl-D-erythritol + ATP = 4-CDP-2-C-methyl-D-erythritol 2-phosphate + ADP + H(+) [RHEA:18437]
Step 4 of 6: 2-C-methyl-D-erythritol 2,4-cyclodiphosphate synthase (EC 4.6.1.12). Genes: ispF (NCTC10295_01218, A0A378UID5)
  4-CDP-2-C-methyl-D-erythritol 2-phosphate = 2-C-methyl-D-erythritol 2,4-cyclic diphosphate + CMP [RHEA:23864]
Step 5 of 6: (E)-4-hydroxy-3-methylbut-2-enyl-diphosphate synthase (flavodoxin) (EC 1.17.7.3). Genes: ispG (NCTC10295_00631, A0A378UEX0)
  (2E)-4-hydroxy-3-methylbut-2-enyl diphosphate + oxidized [flavodoxin] + H2O + 2 H(+) = 2-C-methyl-D-erythritol 2,4-cyclic diphosphate + reduced [flavodoxin] [RHEA:43604]
Step 6 of 6: 4-hydroxy-3-methylbut-2-enyl diphosphate reductase (EC 1.17.7.4). Genes: ispH (NCTC10295_00072, A0A378UF77)
  isopentenyl diphosphate + 2 oxidized [2Fe-2S]-[ferredoxin] + H2O = (2E)-4-hydroxy-3-methylbut-2-enyl diphosphate + 2 reduced [2Fe-2S]-[ferredoxin] + 2 H(+) [RHEA:24488]
  dimethylallyl diphosphate + 2 oxidized [2Fe-2S]-[ferredoxin] + H2O = (2E)-4-hydroxy-3-methylbut-2-enyl diphosphate + 2 reduced [2Fe-2S]-[ferredoxin] + 2 H(+) [RHEA:24825]
